A KEGG organism pathway
Organism: Scheffersomyces stipitis (Eukaryotes > Fungi > Ascomycetes > Pichiomycetes)
Derived from the reference map by orthology, which does not show that the pathway is active here.

Interactions and regulation (reference wiring, genes placed by orthology)
* PICST_85588 [iscS] activates THT5.
* THT5 activates PICST_81395 [MOCS3].
* YGW1 activates PICST_50402 [CTU2].
* PICST_85588 [iscS] activates PICST_81395 [MOCS3].
* URM12 activates PICST_81395 [MOCS3] and PICST_65232 [AHP1]/PICST_66500 [AHP1].

Genes
* PICST_85588: predicted protein [K04487; EC 2.8.1.7]
* THT5 (PICST_60020): thiosulfate sulfurtransferase [K01011; EC 2.8.1.1, 2.8.1.2]
* URM12 (PICST_34179): ubiquitin-like protein [K12161]
* PICST_81395: predicted protein [K11996; EC 2.7.7.80, 2.8.1.11]
* YGW1 (PICST_39100): conserved protein of the N-type ATP pyrophosphatase superfamily [K14168; EC 2.7.7.-]
* PICST_50402: predicted protein [K14169]
* PICST_65232: predicted protein [K14171; EC 1.11.1.24]
* PICST_66500: alkyl hydroperoxide reductase [K14171; EC 1.11.1.24]

This pathway is Sulfur relay system - Scheffersomyces stipitis.
KEGG pathway pic04122
Class: Genetic Information Processing > Folding, sorting and degradation

Ubiquitin and ubiquitin-like proteins (Ubls) are signalling messengers that control many cellular functions, such as cell proliferation, apoptosis, and DNA repair. It is suggested that Ub-protein modification evolved from prokaryotic sulfurtransfer systems. Molybdenum cofactor (Moco) and thiamin are sulfur-containing cofactors whose biosynthesis includes a key sulfur transfer step that uses unique sulfur carrier proteins, MoaD and ThiS. Ubiquitin, MoaD, and ThiS are all structurally related proteins whose C-termini are activated through adenylation by homologous E1-like enzymes. s2T biosynthesis may share similar chemistry with Moco and thiamin synthesis. In Saccharomyces cerevisiae, Urm1 and Uba4 function as part of a ubl protein conjugation system, though they have sequence homology to bacterial sulfur-transfer enzymes and the ability to function in sulfur transfer.
